Threonine biosynthesis in Neoasaia chiangmaiensis NBRC 101099

Genome GCF_002005465.1 (Alphaproteobacteria); 2 of 3 orthologous groups present.

- SrkA, Homoserine kinase (COG2334; EC 2.7.1.39): A0U93_RS10215 (WP_077807249.1, 320 aa), A0U93_RS11325 (WP_077807440.1, 382 aa)
- ThrC, Threonine synthase (COG0498; EC 4.2.3.1): A0U93_RS03925 (WP_077806193.1, 467 aa)
Not found in this genome: ThrB (COG0083)
